Organism: Leishmania martiniquensis. Proteins placed by automatic annotation (unreviewed entries).

Sub-pathway: (S)-dihydroorotate from bicarbonate
Step 2 of 3: aspartate carbamoyltransferase (EC 2.1.3.2). Genes: LSCM1_05689 (A0A836GH60)
  carbamoyl phosphate + L-aspartate = N-carbamoyl-L-aspartate + phosphate + H(+) [RHEA:20013]

Sub-pathway: UMP from orotate
Step 2 of 2: orotidine-5'-phosphate decarboxylase (EC 4.1.1.23). Genes: LSCM1_05690 (A0A836HST7)
  orotidine 5'-phosphate + H(+) = UMP + CO2 [RHEA:11596]

Not placed at a step:
Member: dihydroorotate oxidase (fumarate) (EC 1.3.98.1). Genes: LSCM1_05688 (A0A836HPV3)
  (S)-dihydroorotate + fumarate = orotate + succinate [RHEA:30059]

Pathway: UMP biosynthesis via de novo pathway (pyrimidine metabolism) in Leishmania martiniquensis.
